A KEGG organism pathway
Organism: Helicobacter winghamensis (Prokaryotes > Bacteria > Campylobacterota > Helicobacter)
The steps and any description are KEGG's general ones. This genome's genes are matched to them by orthology.

[Genes]
* secA (A0Z60_05130): preprotein translocase subunit SecA [K03070; EC 7.4.2.8]
* secD (A0Z60_04150): preprotein translocase subunit SecD [K03072]
* secE (A0Z60_00015): preprotein translocase subunit SecE [K03073]
* secF (A0Z60_04145): preprotein translocase subunit SecF [K03074]
* secG (A0Z60_08370): preprotein translocase subunit SecG [K03075]
* secY (A0Z60_07000): preprotein translocase subunit SecY [K03076]
* lepB (A0Z60_03990): signal peptidase I [K03100; EC 3.4.21.89]
* A0Z60_08115: lipoprotein signal peptidase [K03101; EC 3.4.23.36]
* ffh (A0Z60_00670): signal recognition particle protein [K03106; EC 3.6.5.4]
* ftsY (A0Z60_08495): fused signal recognition particle receptor [K03110]
* tatB (A0Z60_01910): sec-independent protein translocase protein TatB [K03117]
* tatC (A0Z60_01905): sec-independent protein translocase protein TatC [K03118]
* yajC (A0Z60_04155): preprotein translocase subunit YajC [K03210]
* yidC (A0Z60_02260): YidC/Oxa1 family membrane protein insertase [K03217]

Name of this pathway: Protein export - Helicobacter winghamensis
KEGG pathway hwi03060
Class: Genetic Information Processing > Folding, sorting and degradation
